Nfatc3
Organism: Rattus norvegicus (translated from human by orthology)
Evidence: text mining, prediction, high-throughput screens or automatic expansion of pathway diagrams; not curated as such by hand
Identifier: A0A0G2JTY4
Protein name: Nuclear factor of activated T-cells, cytoplasmic 3

Text-mined or predicted regulation:
1. A0A8I6A629 acts on Nfatc3 [Reactome; PMID 12218175, 7523407]
2. Ppia acts on Nfatc3 [Reactome; PMID 12218175, 7523407]
3. Ppia (Peptidyl-prolyl cis-trans isomerase A) acts on Nfatc3 [Reactome; PMID 12218175, 7523407]
4. Cdk1 (Cyclin-dependent kinase 1) acts on Nfatc3 [NetworKIN; PMID 17570479]
5. Cdk2 acts on Nfatc3 [NetworKIN; PMID 17570479]
6. Prkcb (Protein kinase C beta type) acts on Nfatc3 [NetworKIN; PMID 17570479]
7. Signalling regulators without a cited paper, each acts on Nfatc3: Prkx [PhosphoNetworks]
8. Myc (Myc proto-oncogene protein) induces transcription of Nfatc3 [ExTRI; PMID 22330139]
9. Transcription factors without a cited paper, each regulates transcription of Nfatc3: A0A8I5ZMQ8 [ARACNe-GTEx, PAZAR, DoRothEA confidence D]; A0A8I6AE94, A6JMJ5 [ReMap, DoRothEA confidence D]; Egr1, Ets1, Fos, Foxa1, Gata3, Spi1, Tfap2c, Tp53 [PAZAR, DoRothEA confidence D]; Hnf4a [ENCODE-proximal, PAZAR, DoRothEA confidence D]; Hnf4g, Maff [ENCODE-proximal]
10. Phosphorylation at Ser164 by A0A8I6A6S0 [PhosphoNetworks]; Csnk1d [PhosphoNetworks]; Csnk1g1 [PhosphoNetworks]
11. Phosphorylation at Ser169 by A0A8I6A629 [Reactome; PMID 12218175, 7523407]; Ppia [Reactome; PMID 12218175, 7523407]; Ppia [Reactome; PMID 12218175, 7523407]
12. Phosphorylation at Ser172 by A0A8I6A629 [Reactome; PMID 12218175, 7523407]; Ppia [Reactome; PMID 12218175, 7523407]; Ppia [Reactome; PMID 12218175, 7523407]
13. Phosphorylation at Ser175 by A0A8I6A629 [Reactome; PMID 12218175, 7523407]; Ppia [Reactome; PMID 12218175, 7523407]; Ppia [Reactome; PMID 12218175, 7523407]
14. Phosphorylation at Thr205 by Map3k1 [NCI-PID; PMID 9630228]; Prkcb [KEA; PMID 17570479]
15. Phosphorylation at Ser208 by Map3k1 [NCI-PID; PMID 9630228]; Cdk1 [KEA; PMID 17570479]; Gsk3b [KEA; PMID 17570479]; D4A5V8 [PhosphoNetworks]; A0A8I6A6S0 [PhosphoNetworks]
16. Phosphorylation at Thr211 by Map3k1 [NCI-PID; PMID 9630228]
17. Phosphorylation at Ser212 by Map3k1 [NCI-PID; PMID 9630228]; Cdk2 [KEA; PMID 17570479]; Gsk3b [KEA; PMID 17570479]; D4A5V8 [PhosphoNetworks]; A0A8I6A6S0 [PhosphoNetworks]; Prkx [PhosphoNetworks]
18. Phosphorylation at Ser216 by Map3k1 [NCI-PID; PMID 9630228]; Cdk2 [KEA; PMID 17570479]; Gsk3b [KEA; PMID 17570479]; D4A5V8 [PhosphoNetworks]; A0A8I6A6S0 [PhosphoNetworks]
19. Phosphorylation at Tyr230 by Tnni3k [PhosphoNetworks]
20. Phosphorylation at Ser237 by A0A8I6A629 [Reactome; PMID 12218175, 7523407]; Ppia [Reactome; PMID 12218175, 7523407]; Ppia [Reactome; PMID 12218175, 7523407]
21. Phosphorylation at Ser241 by A0A8I6A629 [Reactome; PMID 12218175, 7523407]; Ppia [Reactome; PMID 12218175, 7523407]; Ppia [Reactome; PMID 12218175, 7523407]
22. Phosphorylation at Ser245 by A0A8I6A629 [Reactome; PMID 12218175, 7523407]; Ppia [Reactome; PMID 12218175, 7523407]; Ppia [Reactome; PMID 12218175, 7523407]
23. Phosphorylation at Thr269 by Csnk1d [PhosphoNetworks]; Csnk1g1 [PhosphoNetworks]
24. Phosphorylation at Ser289 by A0A8I6A629 [Reactome; PMID 12218175, 7523407]; Ppia [Reactome; PMID 12218175, 7523407]; Ppia [Reactome; PMID 12218175, 7523407]; D4A5V8 [PhosphoNetworks]; A0A8I6A6S0 [PhosphoNetworks]
25. Phosphorylation at Ser293 by D4A5V8 [PhosphoNetworks]; A0A8I6A6S0 [PhosphoNetworks]
26. Phosphorylation at Ser297 by A0A8I6A629 [Reactome; PMID 12218175, 7523407]; Ppia [Reactome; PMID 12218175, 7523407]; Ppia [Reactome; PMID 12218175, 7523407]; D4A5V8 [PhosphoNetworks]; A0A8I6A6S0 [PhosphoNetworks]
27. Phosphorylation at Ser301 by A0A8I6A629 [Reactome; PMID 12218175, 7523407]; Ppia [Reactome; PMID 12218175, 7523407]; Ppia [Reactome; PMID 12218175, 7523407]; D4A5V8 [PhosphoNetworks]; A0A8I6A6S0 [PhosphoNetworks]
28. Phosphorylation at Ser345 by A0A8I6A629 [Reactome; PMID 12218175, 7523407]; Ppia [Reactome; PMID 12218175, 7523407]; Ppia [Reactome; PMID 12218175, 7523407]
29. Phosphorylation at Ser360 by Tnni3k [PhosphoNetworks]
30. Phosphorylation at Ser367 by D4A5V8 [PhosphoNetworks]; A0A8I6A6S0 [PhosphoNetworks]; Csnk1g1 [PhosphoNetworks]
31. Phosphorylation at Ser460 by Prkx [PhosphoNetworks]
32. Phosphorylation at Ser731 by Akt1 [PhosphoNetworks]; Prkaca [PhosphoNetworks]; Rps6kb1 [PhosphoNetworks]